Organism: Homo sapiens
Evidence: text mining, prediction, high-throughput screens or automatic expansion of pathway diagrams; not curated as such by hand

Text-mined or predicted regulation:
CRX (Cone-rod homeobox protein) induces transcription of [this gene product] [ExTRI; PMID 15967807]
Transcription factors without a cited paper, each regulates transcription of [this gene product]: CEBPA, CTCF, ETS1, FOS, GATA2, HIF1A, STAT1, TAL1, TFAP2C [PAZAR, DoRothEA confidence D]

Target: GUCY2D
Identifier: Q02846
Protein name: Retinal guanylyl cyclase 1